Organism: Aspergillus alliaceus. Proteins placed by automatic annotation (unreviewed entries).

Member: trimethyllysine dioxygenase (EC 1.14.11.8). Genes: ETB97_008768 (A0A8H6E960)
  N(6),N(6),N(6)-trimethyl-L-lysine + 2-oxoglutarate + O2 = (3S)-3-hydroxy-N(6),N(6),N(6)-trimethyl-L-lysine + succinate + CO2 [RHEA:14181]

Pathway: carnitine biosynthesis (amine and polyamine biosynthesis) in Aspergillus alliaceus.
